Pathway: Phenylalanine, tyrosine and tryptophan biosynthesis - Brevundimonas nasdae
KEGG pathway bnd00400
Organism: Brevundimonas nasdae (Prokaryotes > Bacteria > Alphaproteobacteria > Brevundimonas)
Projected from a reference pathway through KEGG orthologs, so not all of it need apply to this organism.
Class: Metabolism > Amino acid metabolism

[Shikimate pathway, phosphoenolpyruvate + erythrose-4P => chorismate (module M00022, complete in this genome)]
1) Phosphoenolpyruvate + D-Erythrose 4-phosphate => 2-Dehydro-3-deoxy-D-arabino-heptonate 7-phosphate. Phosphoenolpyruvate + D-Erythrose 4-phosphate + H2O <=> 2-Dehydro-3-deoxy-D-arabino-heptonate 7-phosphate + Orthophosphate (R01826, EC 2.5.1.54). Catalysed by 3-deoxy-7-phosphoheptulonate synthase: KWG56_06485.
2) 2-Dehydro-3-deoxy-D-arabino-heptonate 7-phosphate => 3-Dehydroquinate. 2-Dehydro-3-deoxy-D-arabino-heptonate 7-phosphate <=> 3-Dehydroquinate + Orthophosphate (R03083, EC 4.2.3.4). Catalysed by 3-dehydroquinate synthase: aroB (KWG56_03680).
3) 3-Dehydroquinate <=> 3-Dehydroshikimate. 3-Dehydroquinate <=> 3-Dehydroshikimate + H2O (R03084, EC 4.2.1.10). Catalysed by 3-dehydroquinate dehydratase II: aroQ (KWG56_03580).
4) 3-Dehydroshikimate <=> Shikimate. Shikimate + NADP+ <=> 3-Dehydroshikimate + NADPH + H+ (R02413, EC 1.1.1.25). Catalysed by shikimate dehydrogenase: KWG56_15090.
5) Shikimate => Shikimate 3-phosphate. ATP + Shikimate <=> ADP + Shikimate 3-phosphate (R02412, EC 2.7.1.71). Catalysed by shikimate kinase: KWG56_03675.
6) Shikimate 3-phosphate <=> 5-O-(1-Carboxyvinyl)-3-phosphoshikimate. Phosphoenolpyruvate + Shikimate 3-phosphate <=> Orthophosphate + 5-O-(1-Carboxyvinyl)-3-phosphoshikimate (R03460, EC 2.5.1.19). Catalysed by 3-phosphoshikimate 1-carboxyvinyltransferase: aroA (KWG56_12275).
7) 5-O-(1-Carboxyvinyl)-3-phosphoshikimate => Chorismate. 5-O-(1-Carboxyvinyl)-3-phosphoshikimate <=> Chorismate + Orthophosphate (R01714, EC 4.2.3.5). Catalysed by chorismate synthase: aroC (KWG56_02415).

[Tryptophan biosynthesis, chorismate => tryptophan (module M00023, complete in this genome)]
1) Chorismate => Anthranilate. Chorismate + Ammonia <=> Anthranilate + Pyruvate + H2O (R00985, EC 4.1.3.27). Catalysed by anthranilate synthase component I: trpE (KWG56_04855); anthranilate synthase component II: KWG56_04845. Alternatively: Chorismate + L-Glutamine <=> Anthranilate + Pyruvate + L-Glutamate (R00986, EC 4.1.3.27). Catalysed by anthranilate synthase component I: trpE; anthranilate synthase component II: KWG56_04845.
2) Anthranilate <=> N-(5-Phospho-D-ribosyl)anthranilate. N-(5-Phospho-D-ribosyl)anthranilate + Diphosphate <=> Anthranilate + 5-Phospho-alpha-D-ribose 1-diphosphate (R01073, EC 2.4.2.18). Catalysed by anthranilate phosphoribosyltransferase: trpD (KWG56_04840).
3) N-(5-Phospho-D-ribosyl)anthranilate <=> 1-(2-Carboxyphenylamino)-1-deoxy-D-ribulose 5-phosphate (R03509, EC 5.3.1.24). Catalysed by phosphoribosylanthranilate isomerase: KWG56_12425.
4) 1-(2-Carboxyphenylamino)-1-deoxy-D-ribulose 5-phosphate <=> Indoleglycerol phosphate. 1-(2-Carboxyphenylamino)-1-deoxy-D-ribulose 5-phosphate <=> Indoleglycerol phosphate + CO2 + H2O (R03508, EC 4.1.1.48). Catalysed by indole-3-glycerol phosphate synthase: trpC (KWG56_04835).
5) Indoleglycerol phosphate <=> L-Tryptophan. L-Serine + Indoleglycerol phosphate <=> L-Tryptophan + D-Glyceraldehyde 3-phosphate + H2O (R02722, EC 4.2.1.20). Catalysed by tryptophan synthase alpha chain: trpA (KWG56_12410); tryptophan synthase beta chain: trpB (KWG56_12420).

[Further reactions]
  Prephenate => Phenylpyruvate. Prephenate <=> Phenylpyruvate + H2O + CO2 (R01373, EC 4.2.1.51). Catalysed by prephenate dehydratase: KWG56_06480.
  Phenylpyruvate <=> L-Phenylalanine. L-Phenylalanine + 2-Oxoglutarate <=> Phenylpyruvate + L-Glutamate (R00694, EC 2.6.1.1, 2.6.1.9). Catalysed by aspartate aminotransferase: KWG56_06415; histidinol-phosphate aminotransferase: hisC (KWG56_13220).
  3-(4-Hydroxyphenyl)pyruvate <=> L-Tyrosine. L-Tyrosine + 2-Oxoglutarate <=> 3-(4-Hydroxyphenyl)pyruvate + L-Glutamate (R00734, EC 2.6.1.1, 2.6.1.9). Catalysed by aspartate aminotransferase: KWG56_06415; histidinol-phosphate aminotransferase: hisC.
  L-Arogenate => L-Phenylalanine. L-Arogenate <=> L-Phenylalanine + H2O + CO2 (R00691, EC 4.2.1.51). Catalysed by prephenate dehydratase: KWG56_06480.
  Indoleglycerol phosphate <=> Indole. Indoleglycerol phosphate <=> Indole + D-Glyceraldehyde 3-phosphate (R02340, EC 4.2.1.20). Catalysed by tryptophan synthase alpha chain: trpA; tryptophan synthase beta chain: trpB.
  Indole => L-Tryptophan. L-Serine + Indole <=> L-Tryptophan + H2O (R00674, EC 4.2.1.20). Catalysed by tryptophan synthase alpha chain: trpA; tryptophan synthase beta chain: trpB.
  L-Phenylalanine => L-Tyrosine. Tetrahydrobiopterin + L-Phenylalanine + Oxygen <=> Dihydrobiopterin + L-Tyrosine + H2O (R01795, EC 1.14.16.1). Catalysed by phenylalanine-4-hydroxylase: phhA (KWG56_09135).

[Modules complete in this genome]
  Shikimate pathway, phosphoenolpyruvate + erythrose-4P => chorismate (M00022)
  Tryptophan biosynthesis, chorismate => tryptophan (M00023)
